Organism: Aggregatimonas sangjinii. Proteins placed by automatic annotation (unreviewed entries).

Sub-pathway: L-lysine from L-alpha-aminoadipate (fungal route)
Step 3 of 3: saccharopine dehydrogenase (NAD(+), L-lysine-forming) (EC 1.5.1.7). Genes: FGM00_13025 (A0A5B7SUM7)
  L-saccharopine + NAD(+) + H2O = L-lysine + 2-oxoglutarate + NADH + H(+) [RHEA:12440]

Pathway: L-lysine biosynthesis via AAA pathway (amino-acid biosynthesis) in Aggregatimonas sangjinii.
